Organism: Olea europaea var. sylvestris
Source: Oeuropaea_sylvestrisCyc enzyme list, placed on PMN pathways by enzyme name (computationally predicted pathway/genome database)

Steps:
1. UDP-α-D-glucose + cellulose => cellulose + UDP (EC 2.4.1.12)
   enzyme: cellulose synthase, encoded by Oeu039890.1, Oeu021415.1, Oeu054914.1, Oeu014364.1, Oeu014589.2, Oeu041744.1, Oeu051718.1, Oeu015340.1, Oeu024200.1, Oeu040508.1, Oeu003576.1, Oeu058008.1, Oeu058009.2, Oeu019265.1, Oeu058011.1, Oeu036565.1, Oeu055019.1, Oeu059842.2, Oeu046051.1, Oeu049410.1, Oeu017613.1, Oeu048703.1, Oeu048700.1, Oeu060515.4, Oeu021324.1, Oeu035199.1, Oeu034071.1, Oeu010796.4, Oeu046938.1, Oeu047075.1, Oeu018386.1, Oeu003579.1, Oeu003580.1, Oeu015837.1, Oeu061433.1

Genes (35): Oeu039890.1, Oeu021415.1, Oeu054914.1, Oeu014364.1, Oeu014589.2, Oeu041744.1, Oeu051718.1, Oeu015340.1, Oeu024200.1, Oeu040508.1, Oeu003576.1, Oeu058008.1, Oeu058009.2, Oeu019265.1, Oeu058011.1, Oeu036565.1, Oeu055019.1, Oeu059842.2, Oeu046051.1, Oeu049410.1, Oeu017613.1, Oeu048703.1, Oeu048700.1, Oeu060515.4, Oeu021324.1, Oeu035199.1, Oeu034071.1, Oeu010796.4, Oeu046938.1, Oeu047075.1, Oeu018386.1, Oeu003579.1, Oeu003580.1, Oeu015837.1, Oeu061433.1

The pathway described above is: cellulose biosynthesis

Identifier: PWY-1001
Pathway class: Primary Cell Wall; Polysaccharide Biosynthesis; Secondary Cell Wall
Evidence in the reference record: experimental

Summary (from the reference record of this pathway):
Cellulose is present universally in the cell walls of plants. It accounts for about 20% (by weight) of the primary cell walls and about 50% of the secondary cell walls. The primary structure of cellulose is a linear array of D-glucose joined by beta (1,4) glycosyl linkage. The biosynthesis of cellulose is catalyzed by the cellulose synthase enzyme complex which is visualized as rosettes located in the plasma membrane. It is proposed that each rosette is composed of six subunits, and each rosette subunit in turn is composed of 6 cellulose synthases. Each individual cellulose synthase catalyzes the formation of one glucan chain which then associates with neighbor chains of the same rosette to form cellulose microfibrils [PMID 12514238]. In Arabidopsis, at least six cellulose synthase genes were shown to be required in cellulose synthesis. CesA1, CesA3, and CesA6 are involved in cellulose biosynthesis in the primary walls. CesA4, CesA7, and CesA8 are involved in cellulose synthesis in the secondary walls. Mutant and mutant complementation analysis indicate that these isoforms of cellulose synthase are not functionally redundant. UDP-glucose channeled from sucrose degradation is the substrate for cellulose synthesis. It was hypothesized that cellulose synthesis needs a primer. Recent work in cotton has shown that sitosterol-beta-glucose can serve as a primer. UDP-glucose can be used to form sterol cellodextrins from sitosterol-beta-glucose, presumably catalyzed by a cellulose synthase [PMID 11778054]. In addition to cellulose synthase, endo-1,4-beta-glucanase is also required in cellulose biosynthesis. It is possibly involved in trimming off defective glucans from the growing microfibrils, or cleaving off the sitosterol-beta-glucose primer from the growing glucan chains [PMID 11351091].
